UDP-N-acetyl-alpha-D-glucosamine biosynthesis in Oceanisphaera avium

Class: Nucleotide-sugar biosynthesis. Proteins placed by automatic annotation (unreviewed entries).

Sub-pathway: UDP-N-acetyl-alpha-D-glucosamine from N-acetyl-alpha-D-glucosamine 1-phosphate
Step 1 of 1: UDP-N-acetylglucosamine diphosphorylase (EC 2.7.7.23); glucosamine-1-phosphate N-acetyltransferase (EC 2.3.1.157). Genes: glmU (CBP12_10190, A0A1Y0CYQ1)
  N-acetyl-alpha-D-glucosamine 1-phosphate + UTP + H(+) = UDP-N-acetyl-alpha-D-glucosamine + diphosphate [RHEA:13509]
  alpha-D-glucosamine 1-phosphate + acetyl-CoA = N-acetyl-alpha-D-glucosamine 1-phosphate + CoA + H(+) [RHEA:13725]
